Pathway: Glycine, serine and threonine metabolism - 'Prunus avium' virescence phytoplasma
KEGG pathway pavv00260
Organism: 'Prunus avium' virescence phytoplasma (Prokaryotes > Bacteria > Mycoplasmatota > Phytoplasma)
The steps and any description are KEGG's general ones. This genome's genes are matched to them by orthology.
Only part of this genome's gene assignments is listed here.
Class: Metabolism > Amino acid metabolism

## Reactions
Dihydrolipoylprotein => Lipoylprotein. Dihydrolipoylprotein + NAD+ <=> Lipoylprotein + NADH + H+ (R03815, EC 1.8.1.4). Catalysed by dihydrolipoyl dehydrogenase: lpdA (JNO41_02245).
